# ABC transporters - Halomonas elongata
KEGG pathway hel02010
Organism: Halomonas elongata (Prokaryotes > Bacteria > other Gammaproteobacteria > Halomonas)
Genes are placed on KEGG's reference pathway by orthology. The organism may not use every step.
Class: Environmental Information Processing > Membrane transport

The ATP-binding cassette (ABC) transporters form one of the largest known protein families, and are widespread in bacteria, archaea, and eukaryotes. They couple ATP hydrolysis to active transport of a wide variety of substrates such as ions, sugars, lipids, sterols, peptides, proteins, and drugs. The structure of a prokaryotic ABC transporter usually consists of three components; typically two integral membrane proteins each having six transmembrane segments, two peripheral proteins that bind and hydrolyze ATP, and a periplasmic (or lipoprotein) substrate-binding protein. Many of the genes for the three components form operons as in fact observed in many bacterial and archaeal genomes. On the other hand, in a typical eukaryotic ABC transporter, the membrane spanning protein and the ATP-binding protein are fused, forming a multi-domain protein with the membrane-spanning domain (MSD) and the nucleotide-binding domain (NBD).

[Interactions and regulation (reference wiring, genes placed by orthology)]
- Key: -> activation, -| inhibition, => induced expression, =| repressed expression, --- binding, -+- dissociation, ..> indirect effect, -/- lost interaction, ... state change.
- Sulfate/Thiosulfate is linked to the complex of cysA + cysW + cysT + cysP (relation type not given)
- Orthophosphate is linked to the complex of pstB/HELO_2129 [pstB] + pstA/HELO_2128 [pstA] + pstC/HELO_2127 [pstC] + pstS/HELO_2126 [pstS] (relation type not given)
- L-Glutamine is linked to the complex of glnQ + glnP + glnH (relation type not given)
- Orthophosphoric monoester is linked to the complex of HELO_2136 [phnC]/HELO_3006 [phnC]/HELO_3640 [phnC] + HELO_2134 [phnE] group (HELO_2134 [phnE], HELO_2135 [phnE], HELO_3007 [phnE], HELO_3008 [phnE], HELO_3641 [phnE]) + HELO_2137 [phnD]/HELO_3005 [phnD]/HELO_3639 [phnD] (relation type not given)
- Capsular polysaccharide is linked to the complex of HELO_2392 [kpsM] + HELO_2393 [kpsT] + HELO_2394 [kpsE] (relation type not given)
- Lipopolysaccharide is linked to the complex of HELO_3596C [wzt] + HELO_3597 [wzm] (relation type not given)
- 4-Amino-5-hydroxymethyl-2-methylpyrimidine/N-Formyl-4-amino-5-aminomethyl-2-methylpyrimidine is linked to HELO_2683 [thiY] (relation type not given)
- Spermidine/Putrescine is linked to the complex of spuF + spuG + spuH + spuE1/spuE2 (relation type not given)
- Fe3+ is linked to the complex of futC + futB + futA/HELO_1628 [afuA] (relation type not given)
- Molybdate is linked to the complex of modC + modB + modA (relation type not given)
- L-Amino acid is linked to the complex of aapP + aapM + aapQ + aapJ (relation type not given)
- Lipoprotein is linked to the complex of lolD + lolC (relation type not given)
- L-Arginine/L-Ornithine is linked to the complex of HELO_1551 [aotP] + HELO_1550 [aotQ] + HELO_1549 [aotM] + HELO_1548 [aotJ] (relation type not given)
- S-Methyl-L-cysteine is linked to the complex of HELO_1796 [yxeO] + HELO_1795 [yxeN] + HELO_1794 [yxeM] (relation type not given)
- Lipopolysaccharide is linked to the complex of lptB + lptG + lptF (relation type not given)
- Heme is linked to the complex of ccmA + ccmB + ccmC (relation type not given)
- Maltose/Maltodextrin is linked to the complex of thuK2 group (thuK2, thuK1, gtsD, HELO_1162 [malK], HELO_2486 [malK], HELO_2791 [malK]) + malG + malF + malE (relation type not given)
- Betaine/Choline/L-Proline is linked to the complex of gbtA + gbtB + gbtC group (gbtC, HELO_1458 [proX], HELO_2755 [proX], HELO_1862 [proX], HELO_2762 [proX], HELO_1568 [proX], HELO_1125 [proX]) (relation type not given)
- Betaine/Choline/L-Proline is linked to the complex of osmV + osmW/osmY + osmX (relation type not given)
- Galactose oligosaccharide/Cyclomaltodextrin/Maltodextrin is linked to thuK2 group (relation type not given)
- L-Valine/L-Leucine/L-Isoleucine is linked to the complex of HELO_1116 [livF] + HELO_1117 [livG] + HELO_1114 [livM] + HELO_1115 [livH] + HELO_1113 [livK] (relation type not given)
- Melibiose/Raffinose/Isomaltotriose is linked to the complex of gtsD + HELO_1160 [msmG] + HELO_1159 [msmF] + HELO_1158 [msmE] (relation type not given)
- Mannitol/D-Sorbitol is linked to the complex of thuK2 group + HELO_2485 [smoG] + HELO_2484 [smoF] + HELO_2483 [smoE] (relation type not given)
- D-Methionine is linked to the complex of metN + metI + metQ (relation type not given)
- Urea is linked to the complex of HELO_2275 [urtE] + HELO_2274 [urtD] + HELO_2273 [urtC] + HELO_2272 [urtB] + HELO_2271 [urtA] (relation type not given)
- Sucrose/Maltose/alpha,alpha-Trehalose is linked to gtsD (relation type not given)
- Oligopeptide is linked to the complex of HELO_3849 [oppF] + HELO_3848 [oppC] + HELO_3847 [oppB] + HELO_3846 [oppA]/HELO_3845 [oppA] (relation type not given)
- alpha,alpha-Trehalose/Maltose is linked to the complex of thuK1 group (thuK2, thuK1, HELO_1162 [malK], HELO_2486 [malK], HELO_2791 [malK]) + thuG + thuF + thuE (relation type not given)
- Cellobiose is linked to gtsD (relation type not given)
- alpha-1,5-L-Arabinobiose/alpha-1,5-L-Arabinotriose/alpha-1,5-L-Arabinotetraose is linked to gtsD (relation type not given)
- Chitobiose is linked to gtsD (relation type not given)
- Phospholipid is linked to the complex of mlaF + mlaE + mlaC + mlaD + HELO_1933 [mlaB] (relation type not given)
- Coelichelin/Fe-enterobactin is linked to the complex of HELO_3347 [fagD] + HELO_3346 [fepD] + HELO_3344 [fepC] + HELO_3345 [fepG] (relation type not given)
- Fe(III)hydroxamate is linked to the complex of fhuD + fhuB + fhuC (relation type not given)
- D-Glucose/D-Mannose is linked to the complex of gtsD + gtsC + gtsB + gtsA (relation type not given)
- Zinc cation is linked to the complex of znuC + znuB + znuA/HELO_4009 [znuA] (relation type not given)
- Zinc cation/Manganese/Fe2+ is linked to the complex of HELO_3341 [troB] + HELO_3339 [troD] + HELO_3340 [troC] + HELO_3342 [troA] (relation type not given)
- L-Arabinose is linked to the complex of araG + araH + araF (relation type not given)
- AI-2/D-Ribose/D-Xylose is linked to the complex of rbsA + rbsC + rbsB (relation type not given)
- Erythritol is linked to the complex of HELO_1192 [eryE]/HELO_3969 [eryE] + HELO_1193 [eryF]/HELO_3968 [eryF] + HELO_1194 [eryG]/HELO_3970 [eryG] (relation type not given)
- sn-Glycerol 3-phosphate is linked to the complex of upgC + ugpE + ugpA + ugpB (relation type not given)
- Glycerol is linked to the complex of HELO_2990 [glpS] + HELO_2987 [glpQ] + HELO_2988 [glpP] + HELO_2985 [glpV] + HELO_2989 [glpT] (relation type not given)

[Genes]
- cysP (HELO_3382): ABC-type transport system periplasmic substrate-binding protein (probable substrate thiosulfate) [K02048]
- cysT (HELO_3383): ABC-type transport system permease protein (probable substrate sulfate/thiosulfate) [K02046]
- cysW (HELO_3384): ABC-type transport system permease protein (probable substrate sulfate/thiosulfate) [K02047]
- cysA (HELO_3385): ABC-type transport system ATP-binding protein (probable substrate sulfate/thiosulfate) [K02045; EC 7.3.2.3]
- HELO_2683: THI5 family protein [K15598]
- modA (HELO_2061): ABC-type transport system periplasmic substrate-binding protein (probable substrate molybdate) [K02020]
- modB (HELO_2062): ABC-type transport system permease protein (probable substrate molybdate) [K02018]
- modC (HELO_2063): ABC-type transport system ATP-binding protein (probable substrate molybdate) [K02017; EC 7.3.2.5]
- HELO_1628: ABC-type transport system periplasmic substrate-binding protein [K02012]
- futA (HELO_4001): ABC-type transport system periplasmic substrate-binding protein (probable substrate iron) [K02012]
- futB (HELO_3999): ABC-type transport system permease protein (probable substrate iron) [K02011]
- futC (HELO_4000): ABC-type transport system ATP-binding protein (probable substrate iron) [K02010; EC 7.2.2.7]
- spuE1 (HELO_1890): ABC-type transport system periplasmic substrate-binding protein (probable substrate polyamine) [K11069]
- spuE2 (HELO_1892): ABC-type transport system periplasmic substrate-binding protein (probable substrate polyamine) [K11069]
- spuH (HELO_1889): ABC-type transport system permease protein (probable substrate polyamine) [K11070]
- spuG (HELO_1888): ABC-type transport system permease protein (probable substrate polyamine) [K11071]
- spuF (HELO_1887): ABC-type transport system ATP-binding protein (probable substrate polyamine) [K11072; EC 7.6.2.11]
- HELO_1458: ABC-type transport system periplasmic substrate-binding protein [K02002]
- HELO_2755: ABC-type transport system periplasmic substrate-binding protein [K02002]
- gbtC (HELO_4388): ABC-type transport system periplasmic substrate-binding protein (probable substrate glycine betaine) [K02002]
- HELO_1862: ABC-type transport system periplasmic substrate-binding protein [K02002]
- HELO_2762: ABC-type transport system periplasmic substrate-binding protein [K02002]
- HELO_1568: ABC-type transport system periplasmic substrate-binding protein [K02002]
- HELO_1125: ABC-type transport system periplasmic substrate-binding protein [K02002]
- gbtB (HELO_3357): ABC-type transport system permease protein (probable substrate glycine betaine) [K02001]
- gbtA (HELO_3356): ABC-type transport system ATP-binding protein (probable substrate glycine betaine) [K02000; EC 7.6.2.9]
- osmX (HELO_2366): ABC-type transport system periplasmic substrate-binding protein (probable substrate osmolyte) [K05845]
- osmW (HELO_2367): ABC-type transport system permease protein (probable substrate osmolyte) [K05846]
- osmY (HELO_2369): ABC-type transport system permease protein (probable substrate osmolyte) [K05846]
- osmV (HELO_2368): ABC-type transport system ATP-binding protein (probable substrate osmolyte) [K05847; EC 7.6.2.9]
- malE (HELO_3685): ABC-type transport system periplasmic substrate-binding protein (probable substrate maltose) [K10108]
- malF (HELO_3684): ABC-type transport system permease protein (probable substrate maltose) [K10109]
- malG (HELO_3683): ABC-type transport system permease protein (probable substrate maltose) [K10110]
- thuK2 (HELO_3679): ABC-type transport system ATP-binding protein (probable substrate trehalose) [K10111; EC 7.5.2.-]
- HELO_1162: ABC-type transport system ATP-binding protein [K10111; EC 7.5.2.-]
- HELO_2486: ABC-type transport system ATP-binding protein [K10111; EC 7.5.2.-]
- HELO_2791: ABC-type transport system ATP-binding protein [K10111; EC 7.5.2.-]
- thuK1 (HELO_3678): ABC-type transport system ATP-binding protein (probable substrate trehalose) [K10111; EC 7.5.2.-]
- gtsD (HELO_3091): ABC-type transport system ATP-binding protein (probable substrate glucose) [K10112; EC 7.5.2.-]
- HELO_1158: ABC-type transport system periplasmic substrate-binding protein [K10117]
- HELO_1159: ABC-type transport system permease protein [K10118]
- HELO_1160: ABC-type transport system permease protein [K10119]
- HELO_2483: ABC-type transport system periplasmic substrate-binding protein [K10227]
- HELO_2484: ABC-type transport system permease protein [K10228]
- HELO_2485: ABC-type transport system permease protein [K10229]
- thuE (HELO_3674): ABC-type transport system periplasmic substrate-binding protein (probable substrate trehalose) [K10236]
- thuF (HELO_3675): ABC-type transport system permease protein (probable substrate trehalose) [K10237]
- thuG (HELO_3676): ABC-type transport system permease protein (probable substrate trehalose) [K10238]
- mlaC (HELO_1932): phospholipid-binding protein MlaC [K07323]
- mlaD (HELO_1931): ABC-type transport system periplasmic substrate-binding protein (probable substrate phospholipid) [K02067]
- mlaE (HELO_1930): probable ABC-type transport system permease protein (probable substrate phospholipid) [K02066]
- HELO_1933: STAS domain protein [K07122]
- mlaF (HELO_1929): ABC-type transport system ATP-binding protein (probable substrate phospholipid) [K02065]
- gtsA (HELO_3094): ABC-type transport system periplasmic substrate-binding protein (probable substrate glucose) [K17315]
- gtsB (HELO_3093): ABC-type transport system permease protein (probable substrate glucose) [K17316]
- gtsC (HELO_3092): ABC-type transport system permease protein (probable substrate glucose) [K17317]
- rbsB (HELO_3493): ABC-type transport system periplasmic substrate-binding protein (probable substrate ribose) [K10439]
- rbsC (HELO_3495): ABC-type transport system permease protein (probable substrate ribose) [K10440]
- rbsA (HELO_3494): ABC-type transport system ATP-binding protein (probable substrate ribose) [K10441; EC 7.5.2.7]
- araF (HELO_2787): ABC-type transport system periplasmic substrate-binding protein (probable substrate L-arabinose) [K10537]
- araH (HELO_2785): ABC-type transport system permease protein (probable substrate L-arabinose) [K10538]
- araG (HELO_2786): ABC-type transport system ATP-binding protein (probable substrate L-arabinose) [K10539; EC 7.5.2.12]
- HELO_1194: ABC-type transport system periplasmic substrate-binding protein [K17202]
- HELO_3970: ABC-type transport system periplasmic substrate-binding protein [K17202]
- HELO_1193: ABC-type transport system permease protein [K17203]
- HELO_3968: ABC-type transport system permease protein [K17203]
- HELO_1192: ABC-type transport system ATP-binding protein [K17204]
- HELO_3969: ABC-type transport system ATP-binding protein [K17204]
- HELO_2985: ABC-type transport system periplasmic substrate-binding protein [K17321]
- HELO_2988: ABC-type transport system permease protein [K17322]
- HELO_2987: ABC-type transport system permease protein [K17323]
- HELO_2990: ABC-type transport system ATP-binding protein [K17324]
- HELO_2989: ABC-type transport system ATP-binding protein [K17325]
- ugpB (HELO_1850): ABC-type transport system periplasmic substrate-binding protein (probable substrate sn-glycerol-3-phosphate) [K05813]
- ugpA (HELO_1849): ABC-type transport system permease protein (probable substrate sn-glycerol-3-phosphate) [K05814]
- ugpE (HELO_1848): ABC-type transport system permease protein (probable substrate sn-glycerol-3-phosphate) [K05815]
- upgC (HELO_1847): ABC-type transport system ATP-binding protein (probable substrate sn-glycerol-3-phosphate) [K05816; EC 7.6.2.10]
- pstS (HELO_4423): ABC-type transport system periplasmic substrate-binding protein (probable substrate phosphate) [K02040]
- HELO_2126: ABC-type transport system periplasmic substrate-binding protein [K02040]
- pstC (HELO_4422): ABC-type transport system permease protein (probable substrate phosphate) [K02037]
- HELO_2127: ABC-type transport system permease protein [K02037]
- HELO_2128: ABC-type transport system permease protein [K02038]
- pstA (HELO_4421): ABC-type transport system permease protein (probable substrate phosphate) [K02038]
- HELO_2129: ABC-type transport system ATP-binding protein [K02036; EC 7.3.2.1]
- pstB (HELO_4420): ABC-type transport system ATP-binding protein (probable substrate phosphate) [K02036; EC 7.3.2.1]
- HELO_2137: ABC-type transport system periplasmic substrate-binding protein [K02044]
- HELO_3005: ABC-type transport system periplasmic substrate-binding protein [K02044]
- HELO_3639: ABC-type transport system periplasmic substrate-binding protein [K02044]
- HELO_2134: ABC-type transport system permease protein [K02042]
- HELO_2135: ABC-type transport system permease protein [K02042]
- HELO_3007: ABC-type transport system permease protein [K02042]
- HELO_3008: ABC-type transport system permease protein [K02042]
- HELO_3641: ABC-type transport system permease protein [K02042]
- HELO_2136: ABC-type transport system ATP-binding protein [K02041; EC 7.3.2.2]
- HELO_3006: ABC-type transport system ATP-binding protein [K02041; EC 7.3.2.2]
- HELO_3640: ABC-type transport system ATP-binding protein [K02041; EC 7.3.2.2]
- glnH (HELO_4458): ABC-type transport system periplasmic substrate-binding protein (probable substrate glutamine) [K10036]
- glnP (HELO_4457): ABC-type transport system permease protein (probable substrate glutamine) [K10037]
- glnQ (HELO_4456): ABC-type transport system ATP-binding protein (probable substrate glutamine) [K10038; EC 7.4.2.1]
- aapJ (HELO_4319): ABC-type transport system periplasmic substrate-binding protein AapJ [K09969]
- aapQ (HELO_4318): ABC-type transport system permease protein AapQ [K09970]
- aapM (HELO_4317): ABC-type transport system permease protein AapM [K09971]
- aapP (HELO_4316): ABC-type transport system ATP-binding protein AapP [K09972; EC 7.4.2.1]
- HELO_1794: ABC-type transport system periplasmic substrate-binding protein [K16961]
- HELO_1795: ABC-type transport system permease protein [K16962]
- HELO_1796: ABC-type transport system ATP-binding protein [K16963]
- HELO_1548: ABC-type transport system periplasmic substrate-binding protein [K10022]
- HELO_1549: ABC-type transport system permease protein [K10023]
- HELO_1550: ABC-type transport system permease protein [K10024]
- HELO_1551: ABC-type transport system ATP-binding protein [K10025; EC 7.4.2.1]
- HELO_1113: ABC-type transport system periplasmic substrate-binding protein [K01999]
- HELO_1115: ABC-type transport system permease protein [K01997]
- HELO_1114: ABC-type transport system permease protein [K01998]
- HELO_1117: ABC-type transport system ATP-binding protein [K01995]
- HELO_1116: ABC-type transport system ATP-binding protein [K01996]
- metQ (HELO_2999): ABC-type transport system periplasmic substrate-binding protein (probable substrate D-methionine) [K02073]
- metI (HELO_2998): ABC-type transport system permease protein (probable substrate D-methionine) [K02072]
- metN (HELO_2997): ABC-type transport system ATP-binding protein (probable substrate D-methionine) [K02071]
- HELO_2271: ABC-type transport system periplasmic substrate-binding protein [K11959]
- HELO_2272: ABC-type transport system permease protein [K11960]
- HELO_2273: ABC-type transport system permease protein [K11961]
- HELO_2274: ABC-type transport system ATP-binding protein [K11962]
- HELO_2275: ABC-type transport system ATP-binding protein [K11963]
- HELO_3846: ABC-type transport system periplasmic substrate-binding protein [K15580]
- HELO_3845: ABC-type transport system periplasmic substrate-binding protein [K15580]
- HELO_3847: ABC-type transport system permease protein [K15581]
- HELO_3848: ABC-type transport system permease protein [K15582]
- HELO_3849: ABC-type transport system ATP-binding protein [K10823, K15583]
- HELO_2696: ABC-type transport system periplasmic substrate-binding protein [K13893]
- HELO_2697: ABC-type transport system permease protein [K13894]
- HELO_2698: ABC-type transport system permease protein [K13895]
- HELO_2699: ABC-type transport system ATP-binding protein [K13896]
- HELO_3347: ABC-type transport system periplasmic substrate-binding protein [K25286]
- HELO_3346: ABC-type transport system permease protein [K23186]
- HELO_3345: ABC-type transport system permease protein [K23187]
- HELO_3344: ABC-type transport system ATP-binding protein [K23188; EC 7.2.2.17, 7.2.2.-]
- fhuD (HELO_3313): ABC-type transport system periplasmic substrate-binding protein (probable substrate hydroxamate iron) [K23227]
- fhuB (HELO_3314): ABC-type transport system permease protein (probable substrate hydroxamate iron) [K23228]
- fhuC (HELO_3312): ABC-type transport system ATP-binding protein (probable substrate hydroxamate iron) [K10829; EC 7.2.2.16]
- HELO_4009: YodA family protein [K09815]
- znuA (HELO_4010): ABC-type transport system periplasmic substrate-binding protein (probable substrate zinc) [K09815]
- znuB (HELO_4012): ABC-type transport system permease protein (probable substrate zinc) [K09816]
- znuC (HELO_4011): ABC-type transport system ATP-binding protein (probable substrate zinc) [K09817; EC 7.2.2.20]
- HELO_3342: ABC-type transport system periplasmic substrate-binding protein [K11707]
- HELO_3340: ABC-type transport system permease protein [K11708]
- HELO_3339: ABC-type transport system permease protein [K11709]
- HELO_3341: ABC-type transport system ATP-binding protein [K11710; EC 7.2.2.5]
- HELO_2394: homolog to capsule polysaccharide export inner-membrane protein [K10107]
- HELO_2392: ABC-type transport system permease protein [K09688]
- HELO_2393: ABC-type transport system ATP-binding protein [K09689; EC 7.6.2.12]
- HELO_3597: ABC-type transport system permease protein [K09690]
- HELO_3596C: ABC-type transport system ATP-binding protein [K09691; EC 7.5.2.14]
- lolC (HELO_1976): ABC-type lipoprotein-releasing system transmembrane protein LolC [K09808]
- lolD (HELO_1977): ABC-type lipoprotein-releasing system ATP-binding protein LolD [K09810; EC 7.6.2.-]
- ccmD (HELO_3727): heme exporter protein CcmD [K02196]
- ccmC (HELO_3728): heme exporter protein CcmC [K02195]
- ccmB (HELO_3729): heme exporter protein CcmB [K02194]
- ccmA (HELO_3730): heme exporter protein CcmA [K02193; EC 7.6.2.5]
- lptF (HELO_1359): lipopolysaccharide export system permease protein LptF [K07091]
- lptG (HELO_1360): lipopolysaccharide export system permease protein LptG [K11720]
- lptB (HELO_1924): lipopolysaccharide export system ATP-binding protein LptB [K06861; EC 7.5.2.5]
- ftsX (HELO_3833): cell division protein FtsX [K09811]
- ftsE (HELO_3834): cell division ATP-binding protein FtsE [K09812]
- HELO_2834: ABC-type transport system ATP-binding/permease protein [K14698; EC 7.-.-.-]
- HELO_2833: ABC-type transport system ATP-binding/permease protein [K14699; EC 7.-.-.-]
- msbA (HELO_1980): lipid A export ATP-binding/permease protein MsbA [K11085; EC 7.5.2.6]
- HELO_2047: HlyB family toxin translocation ATP-binding protein [K13409]
- HELO_1654: ABC-type transport system ATP-binding/permease protein [K18893]
- HELO_1470: ABC-type transport system ATP-binding/permease protein [K12536]
- cydC (HELO_2459): ABC-type transport system ATP-binding/permease protein CydC [K16012]
- cydD (HELO_2458): ABC-type transport system ATP-binding/permease protein CydD [K16013]
- macB (HELO_4250): ABC-type transport system ATP-binding/permease protein (probable substrate macrolide) [K05685; EC 7.6.2.-]
- yojI (HELO_3325): ABC-type transport system ATP-binding/permease protein (probable substrate microcin) [K06159]
